Organism: Stemphylium lycopersici. Proteins placed by automatic annotation (unreviewed entries).

Sub-pathway: 2-oxobutanoate from L-threonine
Step 1 of 1: threonine ammonia-lyase (EC 4.3.1.19). Genes: DDE83_006174 (A0A364MZG4)
  L-threonine = 2-oxobutanoate + NH4(+) [RHEA:22108]

Sub-pathway: L-isoleucine from 2-oxobutanoate
Step 1 of 4: acetolactate synthase (EC 2.2.1.6). Genes: DDE83_008131 (A0A364MU89)
  2 pyruvate + H(+) = (2S)-2-acetolactate + CO2 [RHEA:25249]
Step 2 of 4: ketol-acid reductoisomerase (NADP(+)) (EC 1.1.1.86); ketol-acid reductoisomerase [NAD(P)(+)] (EC 1.1.1.383). Genes: DDE83_000078 (A0A364NHD5)
  (2R)-2,3-dihydroxy-3-methylbutanoate + NADP(+) = (2S)-2-acetolactate + NADPH + H(+) [RHEA:22068]
  (2R,3R)-2,3-dihydroxy-3-methylpentanoate + NADP(+) = (S)-2-ethyl-2-hydroxy-3-oxobutanoate + NADPH + H(+) [RHEA:13493]
Step 3 of 4: dihydroxy-acid dehydratase (EC 4.2.1.9). Genes: DDE83_007200 (A0A364MWS3)
  (2R,3R)-2,3-dihydroxy-3-methylpentanoate = (S)-3-methyl-2-oxopentanoate + H2O [RHEA:27694]
  (2R)-2,3-dihydroxy-3-methylbutanoate = 3-methyl-2-oxobutanoate + H2O [RHEA:24809]

Not placed at a step:
Other members. Genes: DDE83_001913 (A0A364NBT4)

Pathway: L-isoleucine biosynthesis (amino-acid biosynthesis) in Stemphylium lycopersici.
